MapMan bin: Nucleotide metabolism > deoxynucleotides > salvage pathway > thymidylate kinase
Species: Ceratophyllum demersum
Database: MapMan bin assignment (PLAZA 5.0)
Identifier: 6.3.2.3
Parent bin: Nucleotide metabolism > deoxynucleotides > salvage pathway

Genes assigned to this bin (1):
- CDE09G0325
